Tricarboxylic acid cycle in Companilactobacillus heilongjiangensis

Class: Carbohydrate metabolism. Proteins placed by automatic annotation (unreviewed entries).

Sub-pathway: (S)-malate from fumarate
Step 1 of 1: fumarate hydratase (EC 4.2.1.2). Genes: fumC (JP39_02135, A0A0K2LAI2)
  (S)-malate = fumarate + H2O [RHEA:12460]
